One subsystem of EMBL GEMs Gordonia soli NBRC 108243, a genome-scale metabolic model of Gordonia soli NBRC 108243: 7 reactions and 8 genes.
The model file names no subsystems; reactions are grouped by the subsystem or pathway that their identifiers have in BiGG, VMH, KEGG or MetaCyc, so a group may be only a fragment of its pathway.

- Nicotinamide adenine dinucleotide + Benzyl alcohol <-> H+ + Nicotinamide adenine dinucleotide - reduced + Benzaldehyde in the cytosol. Benzyl alcohol dehydrogenase (EC 1.1.1.90), encoded by WP_007616504.1 or WP_007619413.1.
- H2O + Nicotinamide adenine dinucleotide + Benzaldehyde -> 2 H+ + Nicotinamide adenine dinucleotide - reduced + Benzoate in the cytosol. Benzaldehyde dehydrogenase (EC 1.2.1.29), encoded by WP_007623314.1 or WP_007625504.1.
- Flavin adenine dinucleotide reduced + E-Phenylitaconyl-CoA -> Flavin adenine dinucleotide oxidized + Benzylsuccinyl-CoA in the cytosol. Benzylsuccinyl-CoA dehydrogenase, encoded by WP_007617859.1.
- Succinyl-CoA + Benzylsuccinate <-> Succinate + Benzylsuccinyl-CoA in the cytosol. Benzylsuccinate CoA-transferase (EC 2.8.3.15), encoded by WP_007624027.1 and WP_007624327.1.
- Fumarate + Toluene <-> Benzylsuccinate in the cytosol. Benzylsuccinate synthase (EC 4.1.99.11), no gene assigned.
- H2O + E-Phenylitaconyl-CoA <-> (Hydroxymethylphenyl)succinyl-CoA in the cytosol. Phenylitaconyl-CoA hydratase (EC 4.2.1.-), encoded by WP_007618983.1.
- Nicotinamide adenine dinucleotide + (Hydroxymethylphenyl)succinyl-CoA <-> H+ + Nicotinamide adenine dinucleotide - reduced + O-Succinylbenzoyl-CoA in the cytosol. 2-[hydroxy(phenyl)methyl]-succinyl-CoA dehydrogenase, no gene assigned.

Subsystem: Aromatic Compound degradation